Organism: Nocardia pseudobrasiliensis. Proteins placed by automatic annotation (unreviewed entries).

Sub-pathway: 1,4-dihydroxy-2-naphthoate from chorismate
Step 2 of 7: 2-succinyl-5-enolpyruvyl-6-hydroxy-3-cyclohexene-1-carboxylic-acid synthase (EC 2.2.1.9). Genes: menD (DFR76_104195, A0A370I6W1)
  isochorismate + 2-oxoglutarate + H(+) = 5-enolpyruvoyl-6-hydroxy-2-succinyl-cyclohex-3-ene-1-carboxylate + CO2 [RHEA:25593]
Step 4 of 7: o-succinylbenzoate synthase (EC 4.2.1.113). Genes: menC (DFR76_111116, A0A370HX89)
  (1R,6R)-6-hydroxy-2-succinyl-cyclohexa-2,4-diene-1-carboxylate = 2-succinylbenzoate + H2O [RHEA:10196]
Step 6 of 7: 1,4-dihydroxy-2-naphthoyl-CoA synthase (EC 4.1.3.36). Genes: menB (DFR76_104191, A0A370I6S6)
  2-succinylbenzoyl-CoA + H(+) = 1,4-dihydroxy-2-naphthoyl-CoA + H2O [RHEA:26562]

Pathway: 1,4-dihydroxy-2-naphthoate biosynthesis (quinol/quinone metabolism) in Nocardia pseudobrasiliensis.
